Lipopolysaccharide biosynthesis in Alistipes onderdonkii ERR2221102
Subsystem of AGORA2 Alistipes onderdonkii ERR2221102, a genome-scale metabolic model of Alistipes onderdonkii ERR2221102, version 2.01. It holds 30 reactions and 11 genes.

1. 3-deoxy-D-manno-octulosonic-acid 8-phosphate synthease, reversible (KDOPSr), EC 2.5.1.55
   D-Arabinose 5-phosphate + H2O + Phosphoenolpyruvate ⇌ 3-Deoxy-D-manno-octulosonate 8-phosphate + phosphate  (cytosol)
   Genes: ERR2221102.contigs.RAST.CDS.1138

2. 3-deoxy-manno-octulosonate-8-phosphatase (KDOPP), EC 3.1.3.45
   H2O + 3-Deoxy-D-manno-octulosonate 8-phosphate → 3-Deoxy-D-manno-2-octulosonate + phosphate  (cytosol)
   Genes: ERR2221102.contigs.RAST.CDS.1642

3. 3-deoxy-manno-octulosonate cytidylyltransferase (KDOCT2), EC 2.7.7.38
   CTP + 3-Deoxy-D-manno-2-octulosonate → CMP-3-deoxy-D-manno-octulosonate + Diphosphate  (cytosol)
   Genes: ERR2221102.contigs.RAST.CDS.1137

4. 3-deoxy-D-manno-octulosonic acid transferase (CDOSKT), EC 2.4.99.13
   CMP-3-deoxy-D-manno-octulosonate + KDO-lipid IV(A) ⇌ CMP + H+ + KDO(2)-lipid IV(A)  (cytosol)
   Genes: ERR2221102.contigs.RAST.CDS.581

5. Endotoxin Synthesis (lauroyl transferase) (EDTXS1), EC 2.3.1.-
   Dodecanoyl-ACP (n-C12:0ACP) + KDO(2)-lipid IV(A) → acyl carrier protein + KDO(2)-lipid IV(A) with laurate  (cytosol)
   Genes: ERR2221102.contigs.RAST.CDS.1828

6. Endotoxin Synthesis (myristoyl transferase) (EDTXS2), EC 2.3.1.-
   KDO(2)-lipid IV(A) with laurate + Myristoyl-ACP (n-C14:0ACP) → acyl carrier protein + KDO(2)-lipid (A)  (cytosol)

7. heptosyltransferase I (LPS core synthesis) (HEPT1), EC 2.4.1.-
   ADP-L-glycero-D-manno-heptose + KDO(2)-lipid (A) → ADP + H+ + heptosyl-kdo2-lipidA  (cytosol)

8. heptosyltransferase II (LPS core synthesis) (HEPT2), EC 2.4.1.-
   ADP-L-glycero-D-manno-heptose + heptosyl-kdo2-lipidA → ADP + H+ + heptosyl-heptosyl-kdo2-lipidA  (cytosol)

9. LPS heptose kinase I (LPS core synthesis) (HEPK1), EC 2.7.1.166
   ATP + heptosyl-heptosyl-kdo2-lipidA → ADP + H+ + phospho-heptosyl-heptosyl-kdo2-lipidA  (cytosol)

10. heptosyltransferase III (LPS core synthesis) (HEPT3), EC 2.4.1.-
   ADP-L-glycero-D-manno-heptose + phospho-heptosyl-heptosyl-kdo2-lipidA → ADP + H+ + heptosyl-phospho-heptosyl-heptosyl-kdo2-lipidA  (cytosol)

11. LPS heptose kinase II (LPS core synthesis) (HEPK2), EC 2.7.1.167
   ATP + heptosyl-phospho-heptosyl-heptosyl-kdo2-lipidA → ADP + H+ + phospho-heptosyl-phospho-heptosyl-heptosyl-kdo2-lipidA  (cytosol)

12. 3-deoxy-D-manno-octulosonic acid transferase III (LPS core biosynthesis) (MOAT3C), EC 2.4.99.12
   CMP-3-deoxy-D-manno-octulosonate + phospho-heptosyl-phospho-heptosyl-heptosyl-kdo2-lipidA → CMP + H+ + kdo-phospho-heptosyl-phospho-heptosyl-heptosyl-kdo2-lipidA  (cytosol)

13. rhamnosyltransferase I (LPS core biosynthesis) (RHAT1), EC 2.4.1.-
   dTDP-L-rhamnose + kdo-phospho-heptosyl-phospho-heptosyl-heptosyl-kdo2-lipidA → dTDP + H+ + inner core oligosaccharide lipid A (E coli)  (cytosol)

14. glucosyltransferase I (LPS core synthesis) (GLCTR1), EC 2.4.1.-
   inner core oligosaccharide lipid A (E coli) + UDPglucose → glucosyl-inner core oligosaccharide lipid A + H+ + UDP  (cytosol)

15. galactosyltransferase I (LPS core synthesis) (GALT1), EC 2.4.1.-
   glucosyl-inner core oligosaccharide lipid A + UDPglucose → galactosyl-glucosyl-inner core oligosaccharide lipid A + H+ + UDP  (cytosol)

16. glucosyltransferase II (LPS core synthesis) (GLCTR2), EC 2.4.1.-
   galactosyl-glucosyl-inner core oligosaccharide lipid A + UDPglucose → glucosyl-galactosyl-glucosyl-inner core oligosaccharide lipid A + H+ + UDP  (cytosol)

17. glucosyltransferase III (LPS core synthesis) (GLCTR3), EC 2.4.1.-
   glucosyl-galactosyl-glucosyl-inner core oligosaccharide lipid A + UDPglucose → glucosyl-glucosyl-galactosyl-glucosyl-inner core oligosaccharide lipid A + H+ + UDP  (cytosol)

18. heptosyltransferase IV (LPS core synthesis) (HEPT4), EC 2.4.1.56
   ADP-L-glycero-D-manno-heptose + glucosyl-glucosyl-galactosyl-glucosyl-inner core oligosaccharide lipid A → ADP + core oligosaccharide lipid A + H+  (cytosol)

19. 3-deoxy-D-manno-octulosonic acid transferase (MOAT), EC 2.4.99.12
   CMP-3-deoxy-D-manno-octulosonate + 2,3,23-Tetrakis(beta-hydroxymyristoyl)-D-glucosaminyl-1,6-beta-D-glucosamine 1,4-bisphosphate → CMP + H+ + KDO-lipid IV(A)  (cytosol)
   Genes: ERR2221102.contigs.RAST.CDS.581

20. sedoheptulose 7-phosphate isomerase (reversible) (S7PIr), EC 5.3.1.-
   Sedoheptulose 7-phosphate ⇌ D-Glycero-D-manno-heptose 7-phosphate  (cytosol)

21. D-glycero-D-manno-heptose 7-phosphate kinase (GMHEPK), EC 2.7.1.167, 2.7.7.70
   ATP + D-Glycero-D-manno-heptose 7-phosphate → ADP + D-Glycero-D-manno-heptose 1,7-bisphosphate + H+  (cytosol)

22. D-glycero-D-manno-heptose 1,7-bisphosphate phosphatase (GMHEPPA), EC 3.1.3.82, 3.1.3.83
   D-Glycero-D-manno-heptose 1,7-bisphosphate + H2O → D-Glycero-D-manno-heptose 1-phosphate + phosphate  (cytosol)

23. D-glycero-D-manno-hepose 1-phosphate adenyltransferase (GMHEPAT), EC 2.7.1.167, 2.7.7.70
   ATP + D-Glycero-D-manno-heptose 1-phosphate + H+ → ADP-D-glycero-D-manno-heptose + Diphosphate  (cytosol)

24. ADP-D-glycero-D-manno-heptose epimerase (AGMHE), EC 5.1.3.20
   ADP-D-glycero-D-manno-heptose → ADP-L-glycero-D-manno-heptose  (cytosol)

25. dTDP-4-dehydrorhamnose reductase, reversible (TDPDRRr), EC 1.1.1.133
   dTDP-4-dehydro-6-deoxy-L-mannose(2-) + H+ + NADPH ⇌ dTDP-L-rhamnose + NADP+  (cytosol)
   Genes: ERR2221102.contigs.RAST.CDS.196 or ERR2221102.contigs.RAST.CDS.58

26. UDP-3-O-acetylglucosamine deacetylase (UHGADA), EC 3.5.1.108
   H2O + UDP-3-O-(3-hydroxytetradecanoyl)-N-acetylglucosamine → Acetate + UDP-3-O-(3-hydroxytetradecanoyl)-D-glucosamine  (cytosol)

27. UDP-3-O-(3-hydroxymyristoyl)glucosamine acyltransferase (U23GAAT), EC 2.3.1.191
   (R)-3-Hydroxytetradecanoyl-[acyl-carrier protein] + UDP-3-O-(3-hydroxytetradecanoyl)-D-glucosamine → acyl carrier protein + H+ + UDP-2,3-bis(3-hydroxytetradecanoyl)glucosamine  (cytosol)
   Genes: ERR2221102.contigs.RAST.CDS.41

28. Lipid A disaccaride synthase (LPADSS), EC 2.4.1.182
   2,3-Bis(3-hydroxytetradecanoyl)-beta-D-glucosaminyl 1-phosphate + UDP-2,3-bis(3-hydroxytetradecanoyl)glucosamine → H+ + Lipid A Disaccharide + UDP  (cytosol)
   Genes: ERR2221102.contigs.RAST.CDS.2925

29. Tetraacyldisaccharide 4kinase (TDSK), EC 2.7.1.130
   ATP + Lipid A Disaccharide → ADP + H+ + 2,3,23-Tetrakis(beta-hydroxymyristoyl)-D-glucosaminyl-1,6-beta-D-glucosamine 1,4-bisphosphate  (cytosol)
   Genes: ERR2221102.contigs.RAST.CDS.676

30. UDP-sugar hydrolase (USHD), EC 3.6.1.45
   H2O + UDP-2,3-bis(3-hydroxytetradecanoyl)glucosamine → 2 H+ + 2,3-Bis(3-hydroxytetradecanoyl)-beta-D-glucosaminyl 1-phosphate + UMP  (cytosol)
   Genes: ERR2221102.contigs.RAST.CDS.1547

Genes: ERR2221102.contigs.RAST.CDS.581, ERR2221102.contigs.RAST.CDS.1828, ERR2221102.contigs.RAST.CDS.1137, ERR2221102.contigs.RAST.CDS.1642, ERR2221102.contigs.RAST.CDS.1138, ERR2221102.contigs.RAST.CDS.2925, ERR2221102.contigs.RAST.CDS.196, ERR2221102.contigs.RAST.CDS.58, ERR2221102.contigs.RAST.CDS.676, ERR2221102.contigs.RAST.CDS.41, ERR2221102.contigs.RAST.CDS.1547